Pyruvate metabolism in Atopobium vaginae CMW7778A
Subsystem of AGORA2 Atopobium vaginae CMW7778A, a genome-scale metabolic model of Atopobium vaginae CMW7778A, version 2.01. It holds 13 reactions and 17 genes.

1. acetaldehyde dehydrogenase (acetylating), EC 1.2.1.10
   Acetaldehyde + Coenzyme A + Nicotinamide adenine dinucleotide <=> Acetyl-CoA + proton + Nicotinamide adenine dinucleotide - reduced  (cytosol)
   Genes: HMPREF3232_RS02695
   MetaNetX MNXR353

2. Pyruvate-flavodoxin oxidoreductase (EC 1.2.7.-), EC 1.2.7.1
   Acetyl-CoA + Carbon dioxide + Reduced ferredoxin <=> Coenzyme A + Oxidized ferredoxin + proton + Pyruvate  (cytosol)
   Genes: HMPREF3232_RS01125
   MetaNetX MNXR84837

3. D-Lactate Dehydrogenase, EC 1.1.1.28
   D-lactate + Nicotinamide adenine dinucleotide <=> proton + Nicotinamide adenine dinucleotide - reduced + Pyruvate  (cytosol)
   Genes: HMPREF3232_RS03505
   Rhea 16372; KEGG R00704; MetaNetX MNXR101037

4. pyruvate formate lyase, EC 2.3.1.54
   Coenzyme A + Pyruvate => Acetyl-CoA + Formate  (cytosol)
   Genes: (HMPREF3232_RS03890 or HMPREF3232_RS03895 or HMPREF3232_RS02985) or (HMPREF3232_RS02955 or HMPREF3232_RS03900)
   MetaNetX MNXR4175

5. phosphotransacetylase, EC 2.3.1.8
   Acetyl-CoA + hydrogenphosphate <=> Acetyl phosphate + Coenzyme A  (cytosol)
   Genes: HMPREF3232_RS02540
   MetaNetX MNXR4502

6. acetate kinase, EC 2.7.2.1
   Acetate + ATP <=> Acetyl phosphate + ADP  (cytosol)
   Genes: HMPREF3232_RS00775
   MetaNetX MNXR390

7. alcohol dehydrogenase (glycerol), EC 1.1.1.1
   D-Glyceraldehyde + proton + Nicotinamide adenine dinucleotide - reduced <=> Glycerol + Nicotinamide adenine dinucleotide  (cytosol)
   Genes: HMPREF3232_RS02695
   MetaNetX MNXR68334

8. Hydroxyacylglutathione Hydrolase, EC 3.1.2.6
   Water + (R)-S-lactoylglutathionate(1-) => Reduced glutathione + proton + D-lactate  (cytosol)
   Genes: HMPREF3232_RS00875
   Rhea 25248; KEGG R01736; MetaNetX MNXR100353

9. D-Lactate dehydrogenase irreversible, EC 1.1.2.4, 1.1.2.5
   2 Ferricytochrome c + D-lactate => 2 Ferrocytochrome C + 2 proton + Pyruvate  (cytosol)
   Genes: HMPREF3232_RS03505
   MetaNetX MNXR68632

10. D-lactate dehydrogenase, EC 1.1.2.4
   D-lactate + Ubiquinone-8 => Pyruvate + Ubiquinol-8  (cytosol)
   Genes: HMPREF3232_RS03505
   MetaNetX MNXR69308

11. Lactaldehyde Dehydrogenase, EC 1.2.1.22
   Water + (S)-lactaldehyde + Nicotinamide adenine dinucleotide => 2 proton + L-lactate + Nicotinamide adenine dinucleotide - reduced  (cytosol)
   Genes: HMPREF3232_RS03475
   Rhea 14280; KEGG R01446; MetaNetX MNXR101018

12. phosphoenolpyruvate carboxylase, reversible, EC 4.1.1.31
   proton + Oxaloacetate + hydrogenphosphate <=> Carbon dioxide + Water + Phosphoenolpyruvate  (cytosol)
   Genes: HMPREF3232_RS04935
   MetaNetX MNXR4381

13. Dihydroxyacetone phosphotransferase, EC 2.7.1.121
   glycerone + Phosphoenolpyruvate => Dihydroxyacetone phosphate + Pyruvate  (cytosol)
   Genes: HMPREF3232_RS03835 or HMPREF3232_RS03835 or HMPREF3232_RS03830 or (HMPREF3232_RS03825 or HMPREF3232_RS03815)
   MetaNetX MNXR1539